Organism: [Clostridium] aminophilum. Proteins placed by automatic annotation (unreviewed entries).

Sub-pathway: phosphatidylglycerol from CDP-diacylglycerol
Step 1 of 2: CDP-diacylglycerol--glycerol-3-phosphate 1-phosphatidyltransferase (EC 2.7.8.5). Genes: SAMN04487771_101630 (A0A1I0E4L8)
  a CDP-1,2-diacyl-sn-glycerol + sn-glycerol 3-phosphate = a 1,2-diacyl-sn-glycero-3-phospho-(1'-sn-glycero-3'-phosphate) + CMP + H(+) [RHEA:12593]

Pathway: phosphatidylglycerol biosynthesis (phospholipid metabolism) in [Clostridium] aminophilum.
